A KEGG organism pathway
Organism: Acetivibrio saccincola (Prokaryotes > Bacteria > Clostridia > Acetivibrio)
Projected from a reference pathway through KEGG orthologs, so not all of it need apply to this organism.

[Reactions]
Ubiquinone + NADH + H+ => Ubiquinol + NAD+. Ubiquinone + NADH + H+ + 4 H+ <=> Ubiquinol + NAD+ + 4 H+ (R11945, EC 7.1.1.2). Catalysed by NADH-quinone oxidoreductase subunit E: hndA1 (HVS_11605); NADH-quinone oxidoreductase subunit G: hndD1 (HVS_11620).

[Other genes on the map]
atpA (HVS_03740): ATP synthase subunit alpha [K02111; EC 7.1.2.2, 7.2.2.1]
atpD (HVS_03750): ATP synthase subunit beta [K02112; EC 7.1.2.2, 7.2.2.1]
atpG (HVS_03745): ATP synthase gamma chain, sodium ion specific [K02115]
atpC (HVS_03755): ATP synthase epsilon chain [K02114]
HVS_03725: F0F1 ATP synthase subunit A [K02108]
atpF (HVS_03735): ATP synthase subunit b, sodium ion specific [K02109]
atpE (HVS_03730): ATP synthase subunit c [K02110]
ntpA (HVS_01290): V-type sodium ATPase catalytic subunit A [K02117; EC 7.1.2.2, 7.2.2.1]
ntpB (HVS_01285): V-type sodium ATPase subunit B [K02118]
ntpC (HVS_01300): V-type sodium ATPase subunit C [K02119]
ntpD (HVS_01280): V-type sodium ATPase subunit D [K02120]
HVS_01305: V-type ATP synthase subunit E [K02121]
ntpG (HVS_01295): V-type sodium ATPase subunit G [K02122]
HVS_01320: V-type ATP synthase subunit H [K02107]
HVS_01315: V-type ATP synthase subunit I [K02123]
ntpK (HVS_01310): V-type sodium ATPase subunit K [K02124]
ppk (HVS_05160): Polyphosphate kinase [K00937; EC 2.7.4.1]

Name of this pathway: Oxidative phosphorylation - Acetivibrio saccincola
KEGG pathway hsc00190
Class: Metabolism > Energy metabolism

[Modules complete in this genome]
V/A-type ATPase, prokaryotes (M00159)
